MapMan bin: RNA processing > ribonuclease activities
Species: Utricularia gibba
Database: MapMan bin assignment (PLAZA 5.0)
Identifier: 16.6
Parent bin: RNA processing
Child terms with annotated genes: RNA processing > ribonuclease activities > endoribonuclease (RNase Z) (4); RNA processing > ribonuclease activities > protein-only ribonuclease (RNase P) (3); RNA processing > ribonuclease activities > RNA-dependent RNase P complex (9)

RNA processing > ribonuclease activities > endoribonuclease (RNase Z) (4):
unitig_748.g8094 unitig_26.g8782 unitig_699.g19639 unitig_748.g8095

RNA processing > ribonuclease activities > protein-only ribonuclease (RNase P) (3):
unitig_52.g17511, unitig_37.g12894, unitig_8.g4487

RNA processing > ribonuclease activities > RNA-dependent RNase P complex (9):
unitig_0.g2433, unitig_32.g11040, unitig_32.g11599, unitig_46.g18036, unitig_736.g22430, unitig_8.g3963, unitig_8.g4039, unitig_82.g27111, unitig_85.g27277
